Non-phosphorylated Entner-Doudoroff pathway in SAR202 cluster bacterium JH1073

Genome GCA_029593915.1 (Chloroflexota); 9 of 11 orthologous groups present.

- Gdh, Glucose 1-dehydrogenase (COG1063; EC 1.1.1.47): GKO48_00205 (WFG38098.1, 333 aa), GKO48_03080 (WFG38629.1, 374 aa), GKO48_03705 (WFG38748.1, 378 aa), GKO48_03745 (WFG38756.1, 329 aa), GKO48_06055 (WFG39198.1, 343 aa), GKO48_06400 (WFG39262.1, 320 aa), GKO48_06490 (WFG39278.1, 372 aa), GKO48_06805 (WFG39339.1, 353 aa), GKO48_07270 (WFG39425.1, 321 aa), GKO48_07340 (WFG39438.1, 333 aa), GKO48_08140 (WFG39588.1, 334 aa), GKO48_09565 (WFG39854.1, 387 aa), GKO48_10050 (WFG39943.1, 399 aa), GKO48_12605 (WFG40409.1, 347 aa)
  (1) D-glucose + NADP(+) = D-glucono-1,5-lactone + NADPH + H(+). (2) D-glucose + NAD(+) = D-glucono-1,5-lactone + NADH + H(+)
- Gld, Glucose 1-dehydrogenase (COG2303; EC 1.1.5.9): GKO48_01875 (WFG38403.1, 539 aa), GKO48_07430 (WFG39455.1, 541 aa), GKO48_08620 (WFG39679.1, 509 aa)
  a quinone + D-glucose = D-glucono-1,5-lactone + a quinol
- Gnl, Gluconolactonase (COG3386; EC 3.1.1.17): GKO48_03135 (WFG38640.1, 296 aa), GKO48_03630 (WFG38733.1, 306 aa), GKO48_05450 (WFG39085.1, 298 aa), GKO48_05465 (WFG39088.1, 289 aa), GKO48_06570 (WFG39294.1, 280 aa), GKO48_08085 (WFG39577.1, 295 aa), GKO48_08155 (WFG39591.1, 338 aa), GKO48_08160 (WFG39592.1, 319 aa), GKO48_08315 (WFG39620.1, 297 aa), GKO48_11390 (WFG40194.1, 295 aa)
  D-glucono-1,5-lactone + H2O = D-gluconate + H(+)
- GntF, Gluconate kinase (COG1070; EC 2.7.1.12): GKO48_00220 (WFG38101.1, 487 aa), GKO48_08200 (WFG39600.1, 498 aa), GKO48_09785 (WFG39895.1, 495 aa), GKO48_10425 (WFG40014.1, 506 aa)
  D-gluconate + ATP = 6-phospho-D-gluconate + ADP + H(+)
- Gad, Gluconate dehydratase (COG4948; EC 4.2.1.39): GKO48_00225 (WFG38102.1, 409 aa), GKO48_00255 (WFG38107.1, 394 aa), GKO48_00260 (WFG38108.1, 396 aa), GKO48_00265 (WFG38109.1, 115 aa), GKO48_00270 (WFG38110.1, 265 aa), GKO48_00320 (WFG38119.1, 405 aa), GKO48_00660 (WFG38177.1, 449 aa), GKO48_00670 (WFG38179.1, 395 aa), GKO48_00770 (WFG38199.1, 382 aa), GKO48_00920 (WFG38227.1, 400 aa), GKO48_01025 (WFG38248.1, 432 aa), GKO48_01245 (WFG38288.1, 380 aa), GKO48_01885 (WFG38405.1, 375 aa), GKO48_01895 (WFG38407.1, 377 aa), GKO48_01905 (WFG38409.1, 395 aa), GKO48_01910 (WFG38410.1, 407 aa), GKO48_02275 (WFG38480.1, 385 aa), GKO48_02295 (WFG38484.1, 380 aa), GKO48_02325 (WFG38490.1, 396 aa), GKO48_03280 (WFG38668.1, 387 aa), GKO48_03345 (WFG40741.1, 388 aa), GKO48_03410 (WFG38692.1, 368 aa), GKO48_03545 (WFG38716.1, 383 aa), GKO48_05115 (WFG39019.1, 386 aa), GKO48_05135 (WFG39023.1, 380 aa), GKO48_05245 (WFG39045.1, 370 aa), GKO48_05290 (WFG39054.1, 373 aa), GKO48_05545 (WFG39104.1, 366 aa), GKO48_05655 (WFG39125.1, 387 aa), GKO48_05660 (WFG39126.1, 386 aa), GKO48_05680 (WFG39129.1, 388 aa), GKO48_05685 (WFG39130.1, 412 aa), GKO48_05920 (WFG39174.1, 384 aa), GKO48_05980 (WFG39186.1, 391 aa), GKO48_06330 (WFG39248.1, 435 aa), GKO48_06350 (WFG39252.1, 391 aa), GKO48_06375 (WFG39257.1, 380 aa), GKO48_06380 (WFG39258.1, 379 aa), GKO48_06810 (WFG39340.1, 390 aa), GKO48_07190 (WFG39409.1, 448 aa), GKO48_07260 (WFG39423.1, 419 aa), GKO48_07265 (WFG39424.1, 446 aa), GKO48_07365 (WFG39443.1, 398 aa), GKO48_07370 (WFG39444.1, 397 aa), GKO48_07375 (WFG39445.1, 400 aa), GKO48_07380 (WFG39446.1, 399 aa), GKO48_07385 (WFG39447.1, 399 aa), GKO48_07415 (WFG39452.1, 395 aa), GKO48_07425 (WFG39454.1, 395 aa), GKO48_08125 (WFG39585.1, 411 aa), GKO48_08130 (WFG39586.1, 383 aa), GKO48_08205 (WFG39601.1, 386 aa), GKO48_08370 (WFG39631.1, 369 aa), GKO48_08405 (WFG39638.1, 392 aa), GKO48_08410 (WFG39639.1, 384 aa), GKO48_08780 (WFG39707.1, 403 aa), GKO48_09095 (WFG39767.1, 371 aa), GKO48_09425 (WFG39827.1, 348 aa), GKO48_09625 (WFG39865.1, 391 aa), GKO48_10295 (WFG39991.1, 390 aa), GKO48_10900 (WFG40105.1, 384 aa), GKO48_10915 (WFG40798.1, 396 aa), GKO48_11045 (WFG40132.1, 384 aa), GKO48_11345 (WFG40185.1, 409 aa), GKO48_11415 (WFG40199.1, 389 aa), GKO48_11425 (WFG40201.1, 427 aa), GKO48_12575 (WFG40820.1, 365 aa), GKO48_12925 (WFG40469.1, 383 aa), GKO48_12930 (WFG40470.1, 385 aa), GKO48_12935 (WFG40471.1, 381 aa), GKO48_13125 (WFG40501.1, 395 aa), GKO48_13130 (WFG40502.1, 369 aa), GKO48_13245 (WFG40524.1, 384 aa), GKO48_13465 (WFG40566.1, 393 aa), GKO48_13715 (WFG40613.1, 381 aa), GKO48_13840 (WFG40638.1, 397 aa), GKO48_14190 (WFG40704.1, 358 aa), GKO48_14195 (WFG40705.1, 400 aa)
  D-gluconate = 2-dehydro-3-deoxy-D-gluconate + H2O
- CutA, Glyceraldehyde dehydrogenase large chain (COG1529; EC 1.2.99.8): GKO48_02760 (WFG38570.1, 753 aa), GKO48_13315 (WFG40538.1, 756 aa), GKO48_13320 (WFG40539.1, 755 aa), GKO48_13355 (WFG40546.1, 765 aa)
  D-glyceraldehyde + A + H2O = (R)-glycerate + AH2 + H(+)
- CutB, Glyceraldehyde dehydrogenase medium chain (COG1319; EC 1.2.99.8): GKO48_05540 (WFG39103.1, 287 aa), GKO48_13305 (WFG40536.1, 289 aa)
  D-glyceraldehyde + A + H2O = (R)-glycerate + AH2 + H(+)
- CutC, Glyceraldehyde dehydrogenase small chain (COG2080; EC 1.2.99.8): GKO48_05535 (WFG39102.1, 158 aa), GKO48_13310 (WFG40537.1, 158 aa)
  D-glyceraldehyde + A + H2O = (R)-glycerate + AH2 + H(+)
- GarK, Glycerate 2-kinase (COG1929; EC 2.7.1.165): GKO48_07120 (WFG39397.1, 378 aa)
  (R)-glycerate + ATP = (2R)-2-phosphoglycerate + ADP + H(+)
Not found in this genome: GntK (COG3265), GckA (COG2379)
